Organism: Fragaria vesca subsp. Vesca
Source: Fvesca_vescaCyc enzyme list, placed on PMN pathways by enzyme name (computationally predicted pathway/genome database)

Reaction steps:
1. ammonium + L-glutamate + ATP => H+ + L-glutamine + ADP + phosphate (EC 6.3.1.2)
   enzyme: glutamine synthetase, encoded by FvH4_3g32400, FvH4_4g14190, FvH4_4g36850, FvH4_5g17650, FvH4_6g16930, FvH4_1g30220
2. 2-oxoglutarate + L-glutamine + 2 reduced ferredoxin [iron-sulfur] cluster + 2 H+ => 2 L-glutamate + 2 oxidized ferredoxin [iron-sulfur] cluster (EC 1.4.7.1)
   enzyme: glutamate synthase (ferredoxin), encoded by FvH4_6g25460

Genes (7): FvH4_3g32400, FvH4_4g14190, FvH4_4g36850, FvH4_5g17650, FvH4_6g16930, FvH4_1g30220, FvH4_6g25460

Pathway name: ammonia assimilation cycle II

Identifier: PWY-6964
Synonyms: GS/GOGAT pathway
Pathway class: Ammonia Assimilation
Part of: superpathway of ammonia assimilation (plants)
Evidence in the reference record: computational

Summary (from the reference record of this pathway):
The primary nitrogen assimilation routes in photosynthetic eukaryotes and prokaryotes are nitrogen fixation, nitrate assimilation, and ammonia assimilation. Ammonia is liberated by photorespiration, protein and amino acid metabolism, and the breakdown of nitrogen transport compounds. The rate of ammonia generation during photorespiration is about 10 times the rate of nitrate assimilation. The ammonia released from photorespiration is immediately re-assimilated via the ammonia assimilation cycle. The net result of this cycle is the conversion of one molecule of ammonia to one molecule of glutamate at the expense of one ATP molecule. The pathway includes two steps catalyzed by glutamine synthetase (GS) and glutamate synthase (also known as glutamine oxoglutarate aminotansferase or GOGAT), and thus is often referred to as the GS/GOGAT pathway. Two types of GOGAT are known in photosynthetic organisms - NADH-dependent, and ferredoxin-dependent. NADH-GOGAT is found in the nucleus of vascular plants, fungi, and diatoms (see ammonia assimilation cycle I). The ferredoxin-dependent enzyme is only found in Cyanobacteria and photosynthetic eukaryotes (this pathway). An NADPH-dependent version of GOGAT is found in non-photosynthetic bacteria and archaea (see ammonia assimilation cycle III).
